Molybdopterin biosynthesis in Methylocella tundrae

Class: Cofactor biosynthesis. Proteins placed by automatic annotation (unreviewed entries).

Member: molybdopterin synthase (EC 2.8.1.12). Genes: moaE (MPC4_240018, A0A8B6M601)
  2 [molybdopterin-synthase sulfur-carrier protein]-C-terminal-Gly-aminoethanethioate + cyclic pyranopterin phosphate + H2O = molybdopterin + 2 [molybdopterin-synthase sulfur-carrier protein]-C-terminal Gly-Gly + 2 H(+) [RHEA:26333]
Member: molybdopterin adenylyltransferase (EC 2.7.7.75). Genes: mog (MPC4_10505, A0A8B6M243)
  molybdopterin + ATP + H(+) = adenylyl-molybdopterin + diphosphate [RHEA:31331]
Member: molybdopterin molybdotransferase (EC 2.10.1.1). Genes: MPC4_170036 (A0A8B6M3Z7), MPC4_80105 (A0A8B6MBZ1)
  adenylyl-molybdopterin + molybdate = Mo-molybdopterin + AMP + H(+) [RHEA:35047]
Member: cyclic pyranopterin monophosphate synthase (EC 4.6.1.17). Genes: moaC (MPC4_80104, A0A8B6MBQ9)
  (8S)-3',8-cyclo-7,8-dihydroguanosine 5'-triphosphate = cyclic pyranopterin phosphate + diphosphate [RHEA:49580]
Other members. Genes: MPC4_120043 (A0A8B6M260)
